Pathway: Pyruvate metabolism - Thermoanaerobacterium thermosaccharolyticum DSM 571
KEGG pathway ttm00620
Organism: Thermoanaerobacterium thermosaccharolyticum DSM 571 (Prokaryotes > Bacteria > Clostridia > Thermoanaerobacterium)
Projected from a reference pathway through KEGG orthologs, so not all of it need apply to this organism.
Class: Metabolism > Carbohydrate metabolism

Pyruvate oxidation, pyruvate => acetyl-CoA (module M00307, complete in this genome):
1. Pyruvate + Thiamin diphosphate => 2-(alpha-Hydroxyethyl)thiamine diphosphate. Reaction R00014. No gene is listed for this step.
2. 2-(alpha-Hydroxyethyl)thiamine diphosphate + Enzyme N6-(lipoyl)lysine => [Dihydrolipoyllysine-residue acetyltransferase] S-acetyldihydrolipoyllysine + Thiamin diphosphate. Reaction R03270. No gene is listed for this step.
3. [Dihydrolipoyllysine-residue acetyltransferase] S-acetyldihydrolipoyllysine <=> Acetyl-CoA + Enzyme N6-(dihydrolipoyl)lysine. Reaction R02569. No gene is listed for this step.
* Alternative to steps 1-3: Pyruvate => Acetyl-CoA. Pyruvate + CoA + NAD+ <=> Acetyl-CoA + CO2 + NADH + H+ (R00209, EC 1.2.1.104). Catalysed by dihydrolipoyl dehydrogenase: Tthe_1955. Alternatively: 2 Reduced ferredoxin + Acetyl-CoA + CO2 + 2 H+ <=> 2 Oxidized ferredoxin + Pyruvate + CoA (R01196, EC 1.2.7.1, 1.2.7.11). Catalysed by 2-oxoglutarate/2-oxoacid ferredoxin oxidoreductase subunit alpha: Tthe_0488, Tthe_2603; 2-oxoglutarate/2-oxoacid ferredoxin oxidoreductase subunit beta: Tthe_0489, Tthe_2604; pyruvate-ferredoxin/flavodoxin oxidoreductase: Tthe_0338, Tthe_2243. Alternatively: Pyruvate + CoA + Oxidized flavodoxin <=> Acetyl-CoA + CO2 + Reduced flavodoxin (R10866, EC 1.2.8.1). Catalysed by pyruvate-ferredoxin/flavodoxin oxidoreductase: Tthe_0338, Tthe_2243.
4. Enzyme N6-(dihydrolipoyl)lysine <=> Enzyme N6-(lipoyl)lysine. Enzyme N6-(dihydrolipoyl)lysine + NAD+ <=> Enzyme N6-(lipoyl)lysine + NADH + H+ (R07618, EC 1.8.1.4). Catalysed by dihydrolipoyl dehydrogenase: Tthe_1955.

Phosphate acetyltransferase-acetate kinase pathway, acetyl-CoA => acetate (module M00579, complete in this genome):
1. Acetyl-CoA <=> Acetyl phosphate. Acetyl-CoA + Orthophosphate <=> CoA + Acetyl phosphate (R00230, EC 2.3.1.8). Catalysed by phosphate acetyltransferase: Tthe_1502.
2. Acetyl phosphate <=> Acetate. ATP + Acetate <=> ADP + Acetyl phosphate (R00315, EC 2.7.2.1). Catalysed by acetate kinase: Tthe_1501.

Further reactions:
* Pyruvate <=> Phosphoenolpyruvate. ATP + Pyruvate + Orthophosphate <=> AMP + Phosphoenolpyruvate + Diphosphate (R00206, EC 2.7.9.1). Catalysed by pyruvate, orthophosphate dikinase: Tthe_1206.
* Phosphoenolpyruvate => Pyruvate. ATP + Pyruvate <=> ADP + Phosphoenolpyruvate (R00200, EC 2.7.1.40). Catalysed by pyruvate kinase: Tthe_0771.
* Acetyl phosphate => Acetate. Acetyl phosphate + H2O <=> Acetate + Orthophosphate (R00317, EC 3.6.1.7). Catalysed by acylphosphatase: Tthe_2024.
* Acetyl-CoA => Acetoacetyl-CoA. 2 Acetyl-CoA <=> CoA + Acetoacetyl-CoA (R00238, EC 2.3.1.9). Catalysed by acetyl-CoA C-acetyltransferase: Tthe_1656.
* Acetyl-CoA => (R)-2-Hydroxybutane-1,2,4-tricarboxylate. Acetyl-CoA + H2O + 2-Oxoglutarate <=> (R)-2-Hydroxybutane-1,2,4-tricarboxylate + CoA (R00271, EC 2.3.3.14). Catalysed by homocitrate synthase NifV: Tthe_2229.
* (S)-Malate <=> Pyruvate. (S)-Malate + NAD+ <=> Pyruvate + CO2 + NADH + H+ (R00214, EC 1.1.1.38). Catalysed by malate dehydrogenase (oxaloacetate-decarboxylating): Tthe_0395.
* Acetate <=> Acetyl-CoA. Succinyl-CoA + Acetate <=> Acetyl-CoA + Succinate (R10343, EC 2.8.3.18). Catalysed by succinyl-CoA:acetate CoA-transferase: Tthe_1655.
* Acetyl-CoA => alpha-Isopropylmalate. alpha-Isopropylmalate + CoA <=> Acetyl-CoA + 3-Methyl-2-oxobutanoic acid + H2O (R01213, EC 2.3.3.13). Catalysed by 2-isopropylmalate synthase: Tthe_0014, Tthe_2053.
* Phosphoenolpyruvate => Pyruvate. Nucleoside triphosphate + Pyruvate <=> NDP + Phosphoenolpyruvate (R02320, EC 2.7.1.40). Catalysed by pyruvate kinase: Tthe_0771.
* Oxaloacetate => Pyruvate. Oxaloacetate + 2 Sodium cation <=> Pyruvate + CO2 + 2 Sodium cation (R12212, EC 7.2.4.2). Catalysed by oxaloacetate decarboxylase (Na+ extruding) subunit alpha: Tthe_1352.
* (S)-Malate <=> Fumarate. (S)-Malate <=> Fumarate + H2O (R01082, EC 4.2.1.2). Catalysed by fumarate hydratase subunit alpha: Tthe_0069; fumarate hydratase subunit beta: Tthe_0070.
* (S)-Lactate <=> Pyruvate. (S)-Lactate + NAD+ <=> Pyruvate + NADH + H+ (R00703, EC 1.1.1.27). Catalysed by L-lactate dehydrogenase: Tthe_2412.
* (S)-Lactate <=> (R)-Lactate (R01450, EC 5.1.2.1). Catalysed by lactate racemase: Tthe_1662, Tthe_2432.
* Acetaldehyde <=> Acetyl-CoA. Acetaldehyde + CoA + NAD+ <=> Acetyl-CoA + NADH + H+ (R00228, EC 1.2.1.10). Catalysed by acetaldehyde dehydrogenase / alcohol dehydrogenase: Tthe_2646.
* Ethanol <=> Acetaldehyde. Ethanol + NAD+ <=> Acetaldehyde + NADH + H+ (R00754, EC 1.1.1.1). Catalysed by alcohol dehydrogenase: Tthe_0472, Tthe_0864; acetaldehyde dehydrogenase / alcohol dehydrogenase: Tthe_2646.
* (R)-S-Lactoylglutathione => (R)-Lactate. (R)-S-Lactoylglutathione + H2O <=> Glutathione + (R)-Lactate (R01736, EC 3.1.2.6). Catalysed by hydroxyacylglutathione hydrolase: Tthe_1548.

Compounds on the reference map, across all species:
Pyruvate; Acetyl-CoA; Acetate; Oxaloacetate; Succinate; Formate; Thiamin diphosphate; Phosphoenolpyruvate; Malonyl-CoA; Acetaldehyde; Fumarate; (S)-Malate; (S)-Lactate; Acetyl phosphate; (R)-Lactate; Acetoacetyl-CoA; (S)-Lactaldehyde; Ethanol; Methylglyoxal; (R)-Lactaldehyde; (R)-2-Hydroxybutane-1,2,4-tricarboxylate; (R)-2-Ethylmalate; alpha-Isopropylmalate; Acetylenedicarboxylate; (R)-S-Lactoylglutathione; 2-Hydroxyethylenedicarboxylate; 2-(alpha-Hydroxyethyl)thiamine diphosphate; Acetyl adenylate; 2-Propylmalate; Enzyme N6-(lipoyl)lysine; Enzyme N6-(dihydrolipoyl)lysine; [Dihydrolipoyllysine-residue acetyltransferase] S-acetyldihydrolipoyllysine

Modules complete in this genome:
* Phosphate acetyltransferase-acetate kinase pathway, acetyl-CoA => acetate (M00579)
* Pyruvate oxidation, pyruvate => acetyl-CoA (M00307)

Related pathways:
* Glycolysis / Gluconeogenesis; Citrate cycle (TCA cycle); Fatty acid biosynthesis; Alanine, aspartate and glutamate metabolism; Glycine, serine and threonine metabolism; Valine, leucine and isoleucine biosynthesis; Lysine biosynthesis; Glyoxylate and dicarboxylate metabolism; Propanoate metabolism; Butanoate metabolism; Nicotinate and nicotinamide metabolism
